L-proline degradation into L-glutamate in Flavobacterium columnare

Class: Amino-acid degradation. Proteins placed by automatic annotation (unreviewed entries).

Sub-pathway: L-glutamate from L-proline
Step 2 of 2: L-glutamate gamma-semialdehyde dehydrogenase (EC 1.2.1.88). Genes: pruA (EH230_14040, A0A2N9P817)
  L-glutamate 5-semialdehyde + NAD(+) + H2O = L-glutamate + NADH + 2 H(+) [RHEA:30235]
